A KEGG organism pathway
Organism: Pseudoxanthomonas japonensis (Prokaryotes > Bacteria > other Gammaproteobacteria > Pseudoxanthomonas)
Derived from the reference map by orthology, which does not show that the pathway is active here.
Only part of this genome's gene assignments is listed here.

## Reactions
5-Fluoromuconolactone => 2-Maleylacetate. 5-Fluoromuconolactone + H2O <=> 2-Maleylacetate + Hydrofluoric acid (R08120, EC 3.1.1.45). Catalysed by carboxymethylenebutenolidase: LAG73_01270, LAG73_04975.
4-Fluoromuconolactone => 2-Maleylacetate. 4-Fluoromuconolactone + H2O <=> 2-Maleylacetate + Hydrofluoric acid (R08121, EC 3.1.1.45). Catalysed by carboxymethylenebutenolidase: LAG73_01270, LAG73_04975.

This pathway is Fluorobenzoate degradation - Pseudoxanthomonas japonensis.
KEGG pathway pjp00364
Class: Metabolism > Xenobiotics biodegradation and metabolism
